Organism: Ferrovum myxofaciens. Proteins placed by automatic annotation (unreviewed entries).

Member: glucose-1-phosphate adenylyltransferase (EC 2.7.7.27). Genes: glgC_2 (FEMY_12120, A0A149VYF9), glgC_1 (FEMY_04450, A0A8F3DY25)
  alpha-D-glucose 1-phosphate + ATP + H(+) = ADP-alpha-D-glucose + diphosphate [RHEA:12120]
Member: starch synthase (EC 2.4.1.21). Genes: glgA (FEMY_04480, A0A8F3II30)
  [(1->4)-alpha-D-glucosyl](n) + ADP-alpha-D-glucose = [(1->4)-alpha-D-glucosyl](n+1) + ADP + H(+) [RHEA:18189]
Other members. Genes: glgB_1 (FEMY_04460, A0A149W0H9)

Pathway: glycogen biosynthesis (glycan biosynthesis) in Ferrovum myxofaciens.
